N(7)-methylguanine-tRNA biosynthesis in Acidomonas methanolica NBRC 104435

Class: tRNA modification. Proteins placed by automatic annotation (unreviewed entries).

Member: tRNA (guanine(46)-N(7))-methyltransferase (EC 2.1.1.33). Genes: trmB (Amme_041_045, A0A023D5D6)
  guanosine(46) in tRNA + S-adenosyl-L-methionine = N(7)-methylguanosine(46) in tRNA + S-adenosyl-L-homocysteine [RHEA:42708]
